Organism: Petunia axillaris
Source: MapMan bin assignment (PLAZA 5.0)

Genes assigned to this bin (7):
Peaxi162Scf00465g00015, Peaxi162Scf00043g02312, Peaxi162Scf00007g10222, Peaxi162Scf00152g00238, Peaxi162Scf00432g00053, Peaxi162Scf00561g00021, Peaxi162Scf00152g00237

MapMan bin: Amino acid metabolism > degradation > aromatic amino acid > aromatic amino acid decarboxylase
Identifier: 4.2.8.3
Parent bin: Amino acid metabolism > degradation > aromatic amino acid
